# Various types of N-glycan biosynthesis - Capsicum annuum (peppers)
KEGG pathway cann00513
Organism: Capsicum annuum (peppers) (Eukaryotes > Plants > Eudicots > Nightshade family)
Projected from a reference pathway through KEGG orthologs, so not all of it need apply to this organism.
Class: Metabolism > Glycan biosynthesis and metabolism

Reactions:
* (Glc)3 (GlcNAc)2 (Man)9 (PP-Dol)1 + Protein asparagine => Dolichyl diphosphate + (Glc)3 (GlcNAc)2 (Man)9 (Asn)1. Protein asparagine + G00008 <=> Dolichyl diphosphate + G00009 (R05976, EC 2.4.99.18). Catalysed by dolichyl-diphosphooligosaccharide---protein glycosyltransferase: 107862794, 107840984; dolichyl-diphosphooligosaccharide---protein glycosyltransferase subunit 1 (ribophorin I): 107866771, 107871483; dolichyl-diphosphooligosaccharide---protein glycosyltransferase subunit 2 (ribophorin II): 107877880, 107870598; dolichyl-diphosphooligosaccharide---protein glycosyltransferase subunit DAD1/OST2: 107871035, 124890351; dolichyl-diphosphooligosaccharide---protein glycosyltransferase subunit DDOST/WBP1: 107840392; dolichyl-diphosphooligosaccharide---protein glycosyltransferase subunit MAGT1/TUSC3: 107861255, 124888112, 107868288; oligosaccharyltransferase complex subunit OSTC: 107848038; transmembrane protein 258: 107840964.
* (GlcNAc)2 (Man)9 (Asn)1 => (GlcNAc)2 (Man)8 (Asn)1. H2O + G00011 <=> D-Mannose + G10694 (R06722, EC 3.2.1.209). Catalysed by endoplasmic reticulum Man9GlcNAc2 1,2-alpha-mannosidase: 107859093.
* (GlcNAc)2 (Man)8 (Asn)1 => (GlcNAc)2 (Man)5 (Asn)1. G10694 + 3 H2O <=> G00012 + 3 D-Mannose (R12479, EC 3.2.1.113). Catalysed by mannosyl-oligosaccharide alpha-1,2-mannosidase: 107861598, 107855864.
* (GlcNAc)2 (Man)5 (Asn)1 => (GlcNAc)3 (Man)5 (Asn)1. UDP-N-acetyl-D-glucosamine + G00012 <=> UDP + G00013 (R05983, EC 2.4.1.101). Catalysed by alpha-1,3-mannosyl-glycoprotein beta-1,2-N-acetylglucosaminyltransferase: 107840650.
* (GlcNAc)3 (Man)5 (Asn)1 => (GlcNAc)3 (Man)3 (Asn)1. G00013 + 2 H2O <=> G00014 + 2 alpha-D-Mannose (R05984, EC 3.2.1.114). Catalysed by alpha-mannosidase II: 107860595.
* (GlcNAc)3 (Man)3 (Asn)1 => (GlcNAc)4 (Man)3 (Asn)1. UDP-N-acetyl-D-glucosamine + G00014 <=> UDP + G00015 (R05985, EC 2.4.1.143). Catalysed by alpha-1,6-mannosyl-glycoprotein beta-1,2-N-acetylglucosaminyltransferase: 107878105.
* (GlcNAc)4 (Man)3 (Asn)1 => (GlcNAc)4 (Man)3 (Xyl)1 (Asn)1. UDP-D-xylose + G00015 <=> UDP + G00179 (R06016, EC 2.4.2.38). Catalysed by glycoprotein 2-beta-D-xylosyltransferase: 107878772.
* (GlcNAc)4 (Man)3 (Xyl)1 (Asn)1 => (GlcNAc)4 (LFuc)1 (Man)3 (Xyl)1 (Asn)1. GDP-L-fucose + G00179 <=> GDP + G13056 (R09318, EC 2.4.1.214). Catalysed by glycoprotein 3-alpha-L-fucosyltransferase: 107855995, 107840277.
* (GlcNAc)3 (LFuc)1 (Man)3 (Asn)1 => (GlcNAc)3 (LFuc)2 (Man)3. GDP-L-fucose + G10770 <=> GDP + G05477 (R11318, EC 2.4.1.214). Catalysed by glycoprotein 3-alpha-L-fucosyltransferase: 107855995, 107840277.
* UDP-N-acetyl-D-glucosamine + N-Acetyl-D-glucosaminyldiphosphodolichol <=> UDP + N,N'-Chitobiosyldiphosphodolichol (R05970, EC 2.4.1.141). Catalysed by beta-1,4-N-acetylglucosaminyltransferase: 107840793; beta-1,4-N-acetylglucosaminyltransferase: 107868943, 107860855, 107868434.
* GDP-D-mannose + N,N'-Chitobiosyldiphosphodolichol <=> GDP + G00003 (R05972, EC 2.4.1.142). Catalysed by beta-1,4-mannosyltransferase: 107844012.
* GDP-D-mannose + G00003 <=> GDP + G00004 (R05973, EC 2.4.1.132). Catalysed by alpha-1,3/alpha-1,6-mannosyltransferase: 107875413.
* G00005 + GDP-D-mannose <=> G10526 + GDP (R06127, EC 2.4.1.131). Catalysed by alpha-1,2-mannosyltransferase: 107862527, 107846010.
* G10526 + GDP-D-mannose <=> G00006 + GDP (R06128, EC 2.4.1.131). Catalysed by alpha-1,2-mannosyltransferase: 107862527, 107846010.
* GDP-D-mannose + G00004 <=> GDP + G00005 (R06238, EC 2.4.1.257). Catalysed by alpha-1,3/alpha-1,6-mannosyltransferase: 107875413.
* Dolichyl phosphate D-mannose + G00006 <=> Dolichyl phosphate + G10595 (R06258, EC 2.4.1.258). Catalysed by alpha-1,3-mannosyltransferase: 107864015.
* Dolichyl phosphate D-mannose + G10596 <=> Dolichyl phosphate + G10597 (R06260, EC 2.4.1.260). Catalysed by alpha-1,6-mannosyltransferase: 107844599.
* Dolichyl phosphate D-mannose + G10597 <=> Dolichyl phosphate + G00007 (R06261, EC 2.4.1.261). Catalysed by alpha-1,2-mannosyltransferase: 107878608.

Interactions and regulation (reference wiring, genes placed by orthology):
* 107859093 [MAN1B] is linked to 107861598 [MAN1A_C]/107855864 [MAN1A_C] (relation type not given).
* 107861598 [MAN1A_C]/107855864 [MAN1A_C] is linked to 107840650 [MGAT1] (relation type not given).
* 107840650 [MGAT1] is linked to 107860595 [MAN2] (relation type not given).
* 107860595 [MAN2] is linked to 107878105 [MGAT2] (relation type not given).
* 107878105 [MGAT2] is linked to 107878772 [XYLT] (relation type not given).
* 107878772 [XYLT] is linked to 107855995 [glycoprotein 3-alpha-L-fucosyltransferase]/107840277 [glycoprotein 3-alpha-L-fucosyltransferase] (relation type not given).
* 107855995 [glycoprotein 3-alpha-L-fucosyltransferase]/107840277 [glycoprotein 3-alpha-L-fucosyltransferase] is linked to 107847797 [GALT1] and 107871323 [HEXA_B]/107843457 [HEXA_B]/107851365 [HEXA_B] (relation type not given).
* 107847797 [GALT1] is linked to 107872770 [FUT13] (relation type not given).
* 107872770 [FUT13] is linked to 107871323 [HEXA_B]/107843457 [HEXA_B]/107851365 [HEXA_B] (relation type not given).

Other genes on the map:
* 107847797: beta-1,3-galactosyltransferase GALT1 [K14413; EC 2.4.1.-]
* 107872770: alpha-(1,4)-fucosyltransferase [K14412; EC 2.4.1.65]
* 107871323: beta-hexosaminidase 1 [K12373; EC 3.2.1.52]
* 107843457: beta-hexosaminidase 2 precursor [K12373; EC 3.2.1.52]
* 107851365: beta-hexosaminidase 3 isoform X1 [K12373; EC 3.2.1.52]

Modules complete in this genome:
* N-glycosylation by oligosaccharyltransferase (M00072)
